NAD biosynthesis in Plantactinospora BB1

Genome GCF_003030385.1 (Actinomycetota); 9 of 9 orthologous groups present.

- NadB, Aspartate oxidase (COG0029; EC 1.4.3.16): C6W10_RS07365 (WP_107257404.1, 567 aa)
  L-aspartate + O2 = iminosuccinate + H2O2
- NadA, Quinolinate synthase (COG0379; EC 2.5.1.72): C6W10_RS26900 (WP_107264320.1, 389 aa)
  iminosuccinate + dihydroxyacetone phosphate = quinolinate + phosphate + 2 H2O + H(+)
- NadC, Nicotinate-nucleotide pyrophosphorylase (COG0157; EC 2.4.2.19): C6W10_RS07370 (WP_107263739.1, 295 aa)
  nicotinate beta-D-ribonucleotide + CO2 + diphosphate = quinolinate + 5-phospho-alpha-D-ribose 1-diphosphate + 2 H(+)
- PncB, Nicotinate phosphoribosyltransferase (COG1488; EC 6.3.4.21): C6W10_RS12290 (WP_107263889.1, 432 aa)
  5-phospho-alpha-D-ribose 1-diphosphate + nicotinate + ATP + H2O = nicotinate beta-D-ribonucleotide + ADP + phosphate + diphosphate
- NadD, Nicotinate mononucleotide adenylyltransferase (COG1057; EC 2.7.7.18): C6W10_RS35215 (WP_107269989.1, 198 aa)
  nicotinate beta-D-ribonucleotide + ATP + H(+) = deamido-NAD(+) + diphosphate
- NadE, NAD+ synthase (COG0171; EC 6.3.1.5): C6W10_RS27200 (WP_107261698.1, 601 aa)
  deamido-NAD(+) + NH4(+) + ATP = AMP + diphosphate + NAD(+) + H(+)
- NadR, Nicotinamide mononucleotide adenylyltransferase (COG1056; EC 2.7.7.1): C6W10_RS36155 (WP_234361543.1, 402 aa)
  beta-nicotinamide D-ribonucleotide + ATP + H(+) = diphosphate + NAD(+)
- PncC, Nicotinamide mononucleotide deamidase (COG1546; EC 3.5.1.42): C6W10_RS14675 (WP_107258564.1, 174 aa)
  beta-nicotinamide D-ribonucleotide + H2O = nicotinate beta-D-ribonucleotide + NH4(+)
- NadR3, Ribosylnicotinamide kinase (COG3172; EC 2.7.1.22): C6W10_RS36155 (WP_234361543.1, 402 aa)
  beta-nicotinamide D-riboside + ATP = beta-nicotinamide D-ribonucleotide + ADP + H(+)
